Glycerol degradation via glycerol kinase pathway in Mycolicibacterium thermoresistibile ATCC 19527

Class: Polyol metabolism. Proteins placed by automatic annotation (unreviewed entries).

Sub-pathway: sn-glycerol 3-phosphate from glycerol
Step 1 of 1: glycerol kinase (EC 2.7.1.30). Genes: glpK (KEK_08732, G7CFH5)
  glycerol + ATP = sn-glycerol 3-phosphate + ADP + H(+) [RHEA:21644]
